CRP
Organism: Canis lupus familiaris

Receptors in cell-cell communication lists:
1. FCAR: listed by ConnectomeDB2025; inferred from the human pair; PMID 33790888
2. FCGR1A: listed by ConnectomeDB2025; inferred from the human pair; PMID 18412163, 33790888
3. FCGR2B: listed by ConnectomeDB2025; inferred from the human pair; PMID 33790888
4. LOC478984: listed by ConnectomeDB2025; inferred from the human pair; PMID 33790888
5. OLR1: listed by ConnectomeDB2025; inferred from the human pair; PMID 21821723